Glycolysis / Gluconeogenesis in Citrobacter braakii
Subsystem of Citrobacter_braakii_strain_FDAARGOS_638_strain_Not_applicable_SEED_model (emmamglass/reconstructor), a genome-scale metabolic model of Citrobacter braakii. It holds 24 reactions and 40 genes.
The model file names no subsystems; reactions are grouped by the subsystem or pathway that their identifiers have in BiGG, VMH, KEGG or MetaCyc, so a group may be only a fragment of its pathway.

1. ATP oxaloacetate carboxy lyase transphosphorylatingphosphoenolpyruvate forming (rxn00247_c0), EC 4.1.1.49
   ATP + Oxaloacetate → ADP + CO2 + Phosphoenolpyruvate  (cytosol_0)
   Genes: fig|57706.84.peg.920

2. ITP oxaloacetate carboxy lyase adding ITP phosphoenolpyruvate forming (rxn00519_c0), EC 4.1.1.32
   Oxaloacetate + ITP ⇌ CO2 + Phosphoenolpyruvate + IDP  (cytosol_0)
   Genes: fig|57706.84.peg.1182

3. ATP pyruvate 2 O phosphotransferase (rxn00148_c0), EC 2.7.1.40
   ATP + Pyruvate ⇌ ADP + Phosphoenolpyruvate + H+  (cytosol_0)
   Genes: fig|57706.84.peg.4011 or fig|57706.84.peg.4195

4. 2 phospho D glycerate hydro lyase phosphoenolpyruvate forming (rxn00459_c0), EC 4.2.1.11
   2-Phospho-D-glycerate ⇌ H2O + Phosphoenolpyruvate  (cytosol_0)
   Genes: fig|57706.84.peg.323 or fig|57706.84.peg.4706

5. Salicin 6-phosphate glucohydrolase (rxn03482_c0), EC 3.2.1.86
   H2O + Salicin-6P → beta-D-Glucose 6-phosphate + Saligenin  (cytosol_0)
   Genes: (fig|57706.84.peg.438 or fig|57706.84.peg.1231 or fig|57706.84.peg.185 or fig|57706.84.peg.4905) or (fig|57706.84.peg.438 or fig|57706.84.peg.1231 or fig|57706.84.peg.185 or fig|57706.84.peg.4905)

6. beta-D-Glucose 6-phosphate ketol-isomerase (rxn02380_c0), EC 5.3.1.9
   beta-D-Glucose 6-phosphate ⇌ D-fructose-6-phosphate  (cytosol_0)
   Genes: fig|57706.84.peg.1596

7. ATP beta D glucose 6 phosphotransferase (rxn01169_c0), EC 2.7.1.1, 2.7.1.2
   ATP + beta-D-Glucose ⇌ ADP + H+ + beta-D-Glucose 6-phosphate  (cytosol_0)
   Genes: fig|57706.84.peg.4813

8. alpha-D-Glucose 6-phosphate ketol-isomerase (rxn01977_c0), EC 5.1.3.15, 5.3.1.9
   D-glucose-6-phosphate ⇌ beta-D-Glucose 6-phosphate  (cytosol_0)
   Genes: fig|57706.84.peg.1596

9. GTP oxaloacetate carboxy lyase adding GTPphosphoenolpyruvate forming (rxn00305_c0), EC 4.1.1.32
   Oxaloacetate + GTP → CO2 + GDP + Phosphoenolpyruvate  (cytosol_0)
   Genes: fig|57706.84.peg.1182

10. (S)-Lactate:NAD+ oxidoreductase (rxn00499_c0), EC 1.1.1.27
   NAD + L-Lactate ⇌ NADH + Pyruvate + H+  (cytosol_0)
   Genes: fig|57706.84.peg.1149 or fig|57706.84.peg.1149

11. pyruvate thiamin diphosphate acetaldehydetransferase decarboxylating (rxn00011_c0), EC 1.2.4.1, 2.2.1.6, 4.1.1.1
   Pyruvate + TPP + H+ → CO2 + 2-Hydroxyethyl-ThPP  (cytosol_0)
   Genes: fig|57706.84.peg.4815 or ((fig|57706.84.peg.1323 or fig|57706.84.peg.1245 or fig|57706.84.peg.2105) and (fig|57706.84.peg.1324 or fig|57706.84.peg.1244 or fig|57706.84.peg.2106)) or fig|57706.84.peg.2141 or fig|57706.84.peg.4815

12. 2-(alpha-Hydroxyethyl)thiamine diphosphate:lipoamide (rxn02342_c0), EC 1.2.4.1
   Lipoamide + 2-Hydroxyethyl-ThPP ⇌ TPP + S-Acetyldihydrolipoamide  (cytosol_0)
   Genes: fig|57706.84.peg.2141

13. rxn00544 (rxn00544_c0), EC 4.1.1.1
   TPP + Acetaldehyde ⇌ 2-Hydroxyethyl-ThPP  (cytosol_0)
   Genes: fig|57706.84.peg.4815 or fig|57706.84.peg.4815

14. acetyl-CoA:enzyme N6-(dihydrolipoyl)lysine S-acetyltransferase (rxn01871_c0), EC 2.3.1.12
   Acetyl-CoA + Dihydrolipoamide ⇌ CoA + S-Acetyldihydrolipoamide  (cytosol_0)
   Genes: fig|57706.84.peg.2142

15. D-Glucose-1-phosphate:D-glucose-1-phosphate 6-phosphotransferase (rxn00705_c0), EC 2.7.1.41
   2 H+ + 2 Glucose-1-phosphate ⇌ D-Glucose + alpha-D-glucose-1,6-biphosphate  (cytosol_0)
   Genes: fig|57706.84.peg.1064

16. D glucose 1 epimerase (rxn01171_c0), EC 5.1.3.3
   D-Glucose ⇌ beta-D-Glucose  (cytosol_0)
   Genes: fig|57706.84.peg.2832

17. Arbutin 6-phosphate glucohydrolase (rxn03481_c0), EC 3.2.1.86
   H2O + Arbutin-6P → Quinol + beta-D-Glucose 6-phosphate  (cytosol_0)
   Genes: (fig|57706.84.peg.4905 or fig|57706.84.peg.185 or fig|57706.84.peg.438 or fig|57706.84.peg.1231) or (fig|57706.84.peg.1231 or fig|57706.84.peg.438 or fig|57706.84.peg.4905 or fig|57706.84.peg.185)

18. 2-Phospho-D-glycerate 2,3-phosphomutase (rxn01106_c0), EC 5.4.2.1, 5.4.2.11, 5.4.2.12
   2-Phospho-D-glycerate ⇌ 3-Phosphoglycerate  (cytosol_0)
   Genes: (fig|57706.84.peg.2006 or fig|57706.84.peg.2831) or fig|57706.84.peg.1157

19. ATP:3-phospho-D-glycerate 1-phosphotransferase (rxn01100_c0), EC 2.7.2.3
   ATP + 3-Phosphoglycerate ⇌ ADP + 1,3-Bisphospho-D-glycerate  (cytosol_0)
   Genes: fig|57706.84.peg.461

20. D-Glyceraldehyde-3-phosphate:NAD+ oxidoreductase(phosphorylating) (rxn00781_c0), EC 1.2.1.12, 1.2.1.59
   NAD + Phosphate + Glyceraldehyde3-phosphate ⇌ NADH + H+ + 1,3-Bisphospho-D-glycerate  (cytosol_0)
   Genes: fig|57706.84.peg.3660 or fig|57706.84.peg.4124

21. D-Glyceraldehyde-3-phosphate:NADP+ oxidoreductase(phosphorylating) (rxn00782_c0), EC 1.2.1.13, 1.2.1.59
   NADPH + H+ + 1,3-Bisphospho-D-glycerate → NADP + Phosphate + Glyceraldehyde3-phosphate  (cytosol_0)
   Genes: fig|57706.84.peg.132

22. D glyceraldehyde 3 phosphate aldose ketose isomerase (rxn00747_c0), EC 5.3.1.1
   Glyceraldehyde3-phosphate ⇌ Glycerone-phosphate  (cytosol_0)
   Genes: fig|57706.84.peg.1479

23. Ethanol:NAD+ oxidoreductase (rxn00543_c0), EC 1.1.1.1, 1.1.1.71
   NAD + Ethanol ⇌ NADH + H+ + Acetaldehyde  (cytosol_0)
   Genes: (fig|57706.84.peg.3965 or fig|57706.84.peg.3456 or fig|57706.84.peg.3613 or fig|57706.84.peg.1886 or fig|57706.84.peg.1134 or fig|57706.84.peg.3816) or (fig|57706.84.peg.3965 or fig|57706.84.peg.3456 or fig|57706.84.peg.1886 or fig|57706.84.peg.3613 or fig|57706.84.peg.3816 or fig|57706.84.peg.1134)

24. alpha-D-Glucose 1-phosphate 1,6-phosphomutase (rxn00704_c0), EC 5.4.2.2, 5.4.2.5
   Glucose-1-phosphate ⇌ D-glucose-6-phosphate  (cytosol_0)
   Genes: fig|57706.84.peg.2750 or fig|57706.84.peg.3597

Genes: fig|57706.84.peg.920, fig|57706.84.peg.2141, fig|57706.84.peg.1182, fig|57706.84.peg.4815, fig|57706.84.peg.4011, fig|57706.84.peg.4195, fig|57706.84.peg.438, fig|57706.84.peg.1231, fig|57706.84.peg.185, fig|57706.84.peg.4905, fig|57706.84.peg.3660, fig|57706.84.peg.4124, fig|57706.84.peg.1596, fig|57706.84.peg.1149, fig|57706.84.peg.1479, fig|57706.84.peg.2142, fig|57706.84.peg.4813, fig|57706.84.peg.1064, fig|57706.84.peg.461, fig|57706.84.peg.2006, fig|57706.84.peg.2831, fig|57706.84.peg.1157, fig|57706.84.peg.3965, fig|57706.84.peg.3456, fig|57706.84.peg.3613, fig|57706.84.peg.1886, fig|57706.84.peg.1134, fig|57706.84.peg.3816, fig|57706.84.peg.1323, fig|57706.84.peg.1245, fig|57706.84.peg.2105, fig|57706.84.peg.1324, fig|57706.84.peg.1244, fig|57706.84.peg.2106, fig|57706.84.peg.323, fig|57706.84.peg.4706, fig|57706.84.peg.132, fig|57706.84.peg.2750, fig|57706.84.peg.3597, fig|57706.84.peg.2832